Pathway: One carbon pool by folate - Aptenodytes forsteri (emperor penguin)
KEGG pathway afor00670
Organism: Aptenodytes forsteri (emperor penguin) (Eukaryotes > Animals > Birds > other Neoaves)
Derived from the reference map by orthology, which does not show that the pathway is active here.
Only part of this genome's gene assignments is listed here.
Class: Metabolism > Metabolism of cofactors and vitamins

C1-unit interconversion, eukaryotes (module M00141, complete in this genome):
1. Tetrahydrofolate <=> 5,10-Methylenetetrahydrofolate. 5,10-Methylenetetrahydrofolate + Glycine + H2O <=> Tetrahydrofolate + L-Serine (R00945, EC 2.1.2.1). Catalysed by glycine hydroxymethyltransferase: SHMT2 (103901396), SHMT1 (103904914).
2. 5,10-Methylenetetrahydrofolate <=> 5,10-Methenyltetrahydrofolate. 5,10-Methylenetetrahydrofolate + NADP+ <=> 5,10-Methenyltetrahydrofolate + NADPH (R01220, EC 1.5.1.5). Catalysed by methylenetetrahydrofolate dehydrogenase (NADP+) / methenyltetrahydrofolate cyclohydrolase / formyltetrahydrofolate synthetase: MTHFD1 (103894073). Alternatively: 5,10-Methylenetetrahydrofolate + NAD+ <=> 5,10-Methenyltetrahydrofolate + NADH (R01218, EC 1.5.1.15). Catalysed by methylenetetrahydrofolate dehydrogenase(NAD+) / 5,10-methenyltetrahydrofolate cyclohydrolase: MTHFD2L (103898942), MTHFD2 (103903705).
3. 5,10-Methenyltetrahydrofolate <=> 10-Formyltetrahydrofolate. 5,10-Methenyltetrahydrofolate + H2O <=> 10-Formyltetrahydrofolate + H+ (R01655, EC 3.5.4.9). Catalysed by methylenetetrahydrofolate dehydrogenase (NADP+) / methenyltetrahydrofolate cyclohydrolase / formyltetrahydrofolate synthetase: MTHFD1; methylenetetrahydrofolate dehydrogenase(NAD+) / 5,10-methenyltetrahydrofolate cyclohydrolase: MTHFD2L, MTHFD2.
4. 10-Formyltetrahydrofolate <=> Tetrahydrofolate. Tetrahydrofolate + Formate + ATP <=> ADP + Orthophosphate + 10-Formyltetrahydrofolate (R00943, EC 6.3.4.3). Catalysed by methylenetetrahydrofolate dehydrogenase (NADP+) / methenyltetrahydrofolate cyclohydrolase / formyltetrahydrofolate synthetase: MTHFD1; monofunctional C1-tetrahydrofolate synthase, mitochondrial: MTHFD1L (103900779).

Betaine biosynthesis, choline => betaine (module M00555, complete in this genome):
1. Choline => Betaine aldehyde. Choline + Acceptor <=> Betaine aldehyde + Reduced acceptor (R01025, EC 1.1.99.1). Catalysed by choline dehydrogenase: CHDH (103903297).
2. Betaine aldehyde => Betaine. Betaine aldehyde + NAD+ + H2O <=> Betaine + NADH + 2 H+ (R02565, EC 1.2.1.8). Catalysed by aldehyde dehydrogenase family 7 member A1: ALDH7A1 (103903064). Alternatively: Betaine aldehyde + NADP+ + H2O <=> Betaine + NADPH + 2 H+ (R02566, EC 1.2.1.8). Catalysed by aldehyde dehydrogenase family 7 member A1: ALDH7A1.

Betaine metabolism, animals, betaine => glycine (module M00974, complete in this genome):
1. Betaine => N,N-Dimethylglycine. Betaine + L-Homocysteine <=> N,N-Dimethylglycine + L-Methionine (R02821, EC 2.1.1.5). Catalysed by betaine-homocysteine S-methyltransferase: 103899795.
2. N,N-Dimethylglycine => Sarcosine. N,N-Dimethylglycine + Tetrahydrofolate + Electron-transferring flavoprotein <=> Sarcosine + 5,10-Methylenetetrahydrofolate + Reduced electron-transferring flavoprotein (R01565, EC 1.5.8.4). Catalysed by dimethylglycine dehydrogenase: DMGDH (103899794).
3. Sarcosine => Glycine. Sarcosine + Tetrahydrofolate + Electron-transferring flavoprotein <=> Glycine + 5,10-Methylenetetrahydrofolate + Reduced electron-transferring flavoprotein (R00611, EC 1.5.8.3). Catalysed by sarcosine dehydrogenase: SARDH (103905337).

Methionine degradation (module M00035, partly present):
1. L-Methionine => S-Adenosyl-L-methionine. Orthophosphate + Diphosphate + S-Adenosyl-L-methionine <=> ATP + L-Methionine + H2O (R00177, EC 2.5.1.6). Catalysed by S-adenosylmethionine synthetase: 103895125, MAT1A (103898538), MAT2B (103904484).
2. S-Adenosyl-L-methionine => S-Adenosyl-L-homocysteine. S-Adenosyl-L-methionine + DNA cytosine <=> S-Adenosyl-L-homocysteine + 5-Methylcytosine in DNA (R04858, EC 2.1.1.37). Catalysed by DNA (cytosine-5)-methyltransferase 1: DNMT1 (103901565); DNA (cytosine-5)-methyltransferase 3: DNMT3A (103895543).
3. S-Adenosyl-L-homocysteine => L-Homocysteine. S-Adenosyl-L-homocysteine + H2O <=> Adenosine + L-Homocysteine (R00192, EC 3.13.2.1). Catalysed by adenosylhomocysteinase: AHCYL2 (103901730), AHCY (103902893), AHCYL1 (103908266).
4. L-Serine + L-Homocysteine => L-Cystathionine. Reaction R01290.

Further reactions:
- L-Cystathionine => L-Cysteine. L-Cystathionine + H2O <=> L-Cysteine + Ammonia + 2-Oxobutanoate (R01001, EC 4.4.1.1). Catalysed by cystathionine gamma-lyase: CTH (103898480).
- 5-Methyltetrahydrofolate <=> Tetrahydrofolate. 5-Methyltetrahydrofolate + L-Homocysteine <=> Tetrahydrofolate + L-Methionine (R00946, EC 2.1.1.13). Catalysed by 5-methyltetrahydrofolate--homocysteine methyltransferase: MTR (103901035).
- Tetrahydrofolate <=> 5,10-Methylenetetrahydrofolate. [Protein]-S8-aminomethyldihydrolipoyllysine + Tetrahydrofolate <=> Dihydrolipoylprotein + 5,10-Methylenetetrahydrofolate + Ammonia (R04125, EC 2.1.2.10). Catalysed by glycine cleavage system T protein (aminomethyltransferase): AMT (103900465).
- 5,10-Methylenetetrahydrofolate => 5-Methyltetrahydrofolate. 5-Methyltetrahydrofolate + NADP+ <=> 5,10-Methylenetetrahydrofolate + NADPH + H+ (R01224, EC 1.5.1.53). Catalysed by methylenetetrahydrofolate reductase (NADPH): MTHFR (103907443).
- 5,10-Methylenetetrahydrofolate <=> Dihydrofolate. dUMP + 5,10-Methylenetetrahydrofolate <=> Dihydrofolate + dTMP (R02101, EC 2.1.1.45). Catalysed by thymidylate synthase: TYMS (103904271).
- Dihydrofolate <=> Tetrahydrofolate. Tetrahydrofolate + NAD+ <=> Dihydrofolate + NADH + H+ (R00936, EC 1.5.1.3). Catalysed by dihydrofolate reductase: DHFR (103900349).
- Dihydrofolate <=> Tetrahydrofolate. Tetrahydrofolate + NADP+ <=> Dihydrofolate + NADPH + H+ (R00939, EC 1.5.1.3). Catalysed by dihydrofolate reductase: DHFR.
- 5,10-Methenyltetrahydrofolate => Folinic acid. Folinic acid <=> 5,10-Methenyltetrahydrofolate + H2O (R02300, EC 2.1.2.10). Catalysed by glycine cleavage system T protein (aminomethyltransferase): AMT.
- Folinic acid => 5,10-Methenyltetrahydrofolate. ATP + Folinic acid + H+ <=> ADP + Orthophosphate + 5,10-Methenyltetrahydrofolate (R02301, EC 6.3.3.2). Catalysed by 5-formyltetrahydrofolate cyclo-ligase: MTHFS (103896663).
- 5,10-Methenyltetrahydrofolate <=> 5-Formiminotetrahydrofolate. 5-Formiminotetrahydrofolate + H+ <=> 5,10-Methenyltetrahydrofolate + Ammonia (R02302, EC 4.3.1.4). Catalysed by glutamate formiminotransferase / formiminotetrahydrofolate cyclodeaminase: FTCD (103902136).
- 5-Formiminotetrahydrofolate <=> Tetrahydrofolate. 5-Formiminotetrahydrofolate + L-Glutamate <=> Tetrahydrofolate + N-Formimino-L-glutamate (R02287, EC 2.1.2.5). Catalysed by glutamate formiminotransferase / formiminotetrahydrofolate cyclodeaminase: FTCD.
- 5,10-Methenyltetrahydrofolate => Tetrahydrofolate. 5'-Phosphoribosylglycinamide + 5,10-Methenyltetrahydrofolate + H2O <=> 5'-Phosphoribosyl-N-formylglycinamide + Tetrahydrofolate (R04326, EC 2.1.2.2). Catalysed by phosphoribosylamine--glycine ligase / phosphoribosylglycinamide formyltransferase / phosphoribosylformylglycinamidine cyclo-ligase: GART (103901972), 103902070.
- Folinic acid => Tetrahydrofolate. Folinic acid + L-Glutamate <=> Tetrahydrofolate + N-Formyl-L-glutamate (R03189, EC 2.1.2.5). Catalysed by glutamate formiminotransferase / formiminotetrahydrofolate cyclodeaminase: FTCD.
- 10-Formyltetrahydrofolate => Tetrahydrofolate. 10-Formyltetrahydrofolate + NADP+ + H2O <=> Tetrahydrofolate + CO2 + NADPH + H+ (R00941, EC 1.5.1.6). Catalysed by formyltetrahydrofolate dehydrogenase: ALDH1L2 (103906509).
- 10-Formyltetrahydrofolate <=> Tetrahydrofolate. 10-Formyltetrahydrofolate + 5'-Phosphoribosylglycinamide <=> Tetrahydrofolate + 5'-Phosphoribosyl-N-formylglycinamide (R04325, EC 2.1.2.2). Catalysed by phosphoribosylamine--glycine ligase / phosphoribosylglycinamide formyltransferase / phosphoribosylformylglycinamidine cyclo-ligase: GART, 103902070.
- 10-Formyltetrahydrofolate <=> Tetrahydrofolate. 10-Formyltetrahydrofolate + 1-(5'-Phosphoribosyl)-5-amino-4-imidazolecarboxamide <=> Tetrahydrofolate + 1-(5'-Phosphoribosyl)-5-formamido-4-imidazolecarboxamide (R04560, EC 2.1.2.3). Catalysed by phosphoribosylaminoimidazolecarboxamide formyltransferase / IMP cyclohydrolase: ATIC (103903852).
- Glycine + S-Adenosyl-L-methionine => Sarcosine + S-Adenosyl-L-homocysteine. S-Adenosyl-L-methionine + Glycine <=> S-Adenosyl-L-homocysteine + Sarcosine (R00367, EC 2.1.1.20). Catalysed by glycine N-methyltransferase: 103893486.
- Folate => Tetrahydrofolate. Tetrahydrofolate + 2 NAD+ <=> Folate + 2 NADH + 2 H+ (R00937, EC 1.5.1.3). Catalysed by dihydrofolate reductase: DHFR.
- Folate => Tetrahydrofolate. Tetrahydrofolate + 2 NADP+ <=> Folate + 2 NADPH + 2 H+ (R00940, EC 1.5.1.3). Catalysed by dihydrofolate reductase: DHFR.
- Folate <=> Dihydrofolate. Dihydrofolate + NAD+ <=> Folate + NADH + H+ (R02235, EC 1.5.1.3). Catalysed by dihydrofolate reductase: DHFR.
- Folate <=> Dihydrofolate. Dihydrofolate + NADP+ <=> Folate + NADPH + H+ (R02236, EC 1.5.1.3). Catalysed by dihydrofolate reductase: DHFR.

Other genes on the map:
- GLDC (103894810): glycine dehydrogenase (decarboxylating), mitochondrial [K00281; EC 1.4.4.2]
- DLD (103907001): dihydrolipoyl dehydrogenase, mitochondrial [K00382; EC 1.8.1.4]
- GCSH (103897344): glycine cleavage system H protein, mitochondrial [K02437]

Modules complete in this genome:
- C1-unit interconversion, eukaryotes (M00141)
- Betaine biosynthesis, choline => betaine (M00555)
- Glycine cleavage system (M00621)
- Betaine metabolism, animals, betaine => glycine (M00974)
